A KEGG organism pathway
Organism: Yersinia pestis CO92 (biovar Orientalis) (Prokaryotes > Bacteria > Enterobacteria > Yersinia)
The steps and any description are KEGG's general ones. This genome's genes are matched to them by orthology.

[Reaction sequence 1]
Step 1: Acetyl-[acyl-carrier protein] + Malonyl-[acyl-carrier protein] => Acetoacetyl-[acp]. Acetyl-[acyl-carrier protein] + Malonyl-[acyl-carrier protein] <=> Acetoacetyl-[acp] + CO2 + Acyl-carrier protein (R04355, EC 2.3.1.179, 2.3.1.41). Catalysed by 3-oxoacyl-[acyl-carrier-protein] synthase I: YPO1455, fabB (YPO2757); 3-oxoacyl-[acyl-carrier-protein] synthase II: fabF (YPO1601).
Step 2: Acetoacetyl-[acp] <=> (3R)-3-Hydroxybutanoyl-[acyl-carrier protein]. (3R)-3-Hydroxybutanoyl-[acyl-carrier protein] + NADP+ <=> Acetoacetyl-[acp] + NADPH + H+ (R04533, EC 1.1.1.100). Catalysed by 3-oxoacyl-[acyl-carrier protein] reductase: YPO1456, fabG (YPO1599).
Step 3: (3R)-3-Hydroxybutanoyl-[acyl-carrier protein] <=> But-2-enoyl-[acyl-carrier protein]. (3R)-3-Hydroxybutanoyl-[acyl-carrier protein] <=> But-2-enoyl-[acyl-carrier protein] + H2O (R04428, EC 4.2.1.59). Catalysed by 3-hydroxyacyl-[acyl-carrier protein] dehydratase / trans-2-decenoyl-[acyl-carrier protein] isomerase: fabA (YPO1430); 3-hydroxyacyl-[acyl-carrier-protein] dehydratase: YPO1454, fabZ (YPO1055).
Step 4: But-2-enoyl-[acyl-carrier protein] <=> Butyryl-[acp]. Butyryl-[acp] + NAD+ <=> But-2-enoyl-[acyl-carrier protein] + NADH + H+ (R04429, EC 1.3.1.9). Catalysed by enoyl-[acyl-carrier protein] reductase / trans-2-enoyl-CoA reductase (NAD+): YPO4104.
Step 5: Butyryl-[acp] + Malonyl-[acyl-carrier protein] => 3-Oxohexanoyl-[acp]. Butyryl-[acp] + Malonyl-[acyl-carrier protein] <=> 3-Oxohexanoyl-[acp] + CO2 + Acyl-carrier protein (R04952, EC 2.3.1.179, 2.3.1.41). Catalysed by 3-oxoacyl-[acyl-carrier-protein] synthase I: YPO1455, fabB; 3-oxoacyl-[acyl-carrier-protein] synthase II: fabF.
Step 6: 3-Oxohexanoyl-[acp] <=> (3R)-3-Hydroxyhexanoyl-[acyl-carrier protein]. (3R)-3-Hydroxyhexanoyl-[acyl-carrier protein] + NADP+ <=> 3-Oxohexanoyl-[acp] + NADPH + H+ (R04953, EC 1.1.1.100). Catalysed by 3-oxoacyl-[acyl-carrier protein] reductase: YPO1456, fabG.
Step 7: (3R)-3-Hydroxyhexanoyl-[acyl-carrier protein] <=> trans-Hex-2-enoyl-[acp]. (3R)-3-Hydroxyhexanoyl-[acyl-carrier protein] <=> trans-Hex-2-enoyl-[acp] + H2O (R04954, EC 4.2.1.59). Catalysed by 3-hydroxyacyl-[acyl-carrier protein] dehydratase / trans-2-decenoyl-[acyl-carrier protein] isomerase: fabA; 3-hydroxyacyl-[acyl-carrier-protein] dehydratase: YPO1454, fabZ.
Step 8: trans-Hex-2-enoyl-[acp] <=> Hexanoyl-[acp]. Hexanoyl-[acp] + NAD+ <=> trans-Hex-2-enoyl-[acp] + NADH + H+ (R04955, EC 1.3.1.9). Catalysed by enoyl-[acyl-carrier protein] reductase / trans-2-enoyl-CoA reductase (NAD+): YPO4104.
Step 9: Hexanoyl-[acp] + Malonyl-[acyl-carrier protein] => 3-Oxooctanoyl-[acp]. Hexanoyl-[acp] + Malonyl-[acyl-carrier protein] <=> 3-Oxooctanoyl-[acp] + CO2 + Acyl-carrier protein (R04957, EC 2.3.1.179, 2.3.1.41). Catalysed by 3-oxoacyl-[acyl-carrier-protein] synthase I: YPO1455, fabB; 3-oxoacyl-[acyl-carrier-protein] synthase II: fabF.
Step 10: 3-Oxooctanoyl-[acp] <=> (3R)-3-Hydroxyoctanoyl-[acyl-carrier protein]. (3R)-3-Hydroxyoctanoyl-[acyl-carrier protein] + NADP+ <=> 3-Oxooctanoyl-[acp] + NADPH + H+ (R04536, EC 1.1.1.100). Catalysed by 3-oxoacyl-[acyl-carrier protein] reductase: YPO1456, fabG.
Step 11: (3R)-3-Hydroxyoctanoyl-[acyl-carrier protein] <=> trans-Oct-2-enoyl-[acp]. (3R)-3-Hydroxyoctanoyl-[acyl-carrier protein] <=> trans-Oct-2-enoyl-[acp] + H2O (R04537, EC 4.2.1.59). Catalysed by 3-hydroxyacyl-[acyl-carrier protein] dehydratase / trans-2-decenoyl-[acyl-carrier protein] isomerase: fabA; 3-hydroxyacyl-[acyl-carrier-protein] dehydratase: YPO1454, fabZ.
Step 12: trans-Oct-2-enoyl-[acp] <=> Octanoyl-[acp]. Octanoyl-[acp] + NAD+ <=> trans-Oct-2-enoyl-[acp] + NADH + H+ (R04958, EC 1.3.1.9). Catalysed by enoyl-[acyl-carrier protein] reductase / trans-2-enoyl-CoA reductase (NAD+): YPO4104.
Step 13: Octanoyl-[acp] + Malonyl-[acyl-carrier protein] => 3-Oxodecanoyl-[acp]. Octanoyl-[acp] + Malonyl-[acyl-carrier protein] <=> 3-Oxodecanoyl-[acp] + CO2 + Acyl-carrier protein (R04960, EC 2.3.1.179, 2.3.1.41). Catalysed by 3-oxoacyl-[acyl-carrier-protein] synthase I: YPO1455, fabB; 3-oxoacyl-[acyl-carrier-protein] synthase II: fabF.
Step 14: 3-Oxodecanoyl-[acp] <=> (3R)-3-Hydroxydecanoyl-[acyl-carrier protein]. (3R)-3-Hydroxydecanoyl-[acyl-carrier protein] + NADP+ <=> 3-Oxodecanoyl-[acp] + NADPH (R04534, EC 1.1.1.100). Catalysed by 3-oxoacyl-[acyl-carrier protein] reductase: YPO1456, fabG.
Step 15: (3R)-3-Hydroxydecanoyl-[acyl-carrier protein] <=> trans-Dec-2-enoyl-[acp]. (3R)-3-Hydroxydecanoyl-[acyl-carrier protein] <=> trans-Dec-2-enoyl-[acp] + H2O (R04535, EC 4.2.1.59). Catalysed by 3-hydroxyacyl-[acyl-carrier protein] dehydratase / trans-2-decenoyl-[acyl-carrier protein] isomerase: fabA; 3-hydroxyacyl-[acyl-carrier-protein] dehydratase: YPO1454, fabZ.
Step 16: trans-Dec-2-enoyl-[acp] <=> Decanoyl-[acp]. Decanoyl-[acp] + NAD+ <=> trans-Dec-2-enoyl-[acp] + NADH + H+ (R04961, EC 1.3.1.9). Catalysed by enoyl-[acyl-carrier protein] reductase / trans-2-enoyl-CoA reductase (NAD+): YPO4104.
Step 17: Decanoyl-[acp] + Malonyl-[acyl-carrier protein] => 3-Oxododecanoyl-[acp]. Decanoyl-[acp] + Malonyl-[acyl-carrier protein] <=> 3-Oxododecanoyl-[acp] + CO2 + Acyl-carrier protein (R04963, EC 2.3.1.179, 2.3.1.41). Catalysed by 3-oxoacyl-[acyl-carrier-protein] synthase I: YPO1455, fabB; 3-oxoacyl-[acyl-carrier-protein] synthase II: fabF.
Step 18: 3-Oxododecanoyl-[acp] <=> (3R)-3-Hydroxydodecanoyl-[acyl-carrier protein]. (3R)-3-Hydroxydodecanoyl-[acyl-carrier protein] + NADP+ <=> 3-Oxododecanoyl-[acp] + NADPH + H+ (R04964, EC 1.1.1.100). Catalysed by 3-oxoacyl-[acyl-carrier protein] reductase: YPO1456, fabG.
Step 19: (3R)-3-Hydroxydodecanoyl-[acyl-carrier protein] <=> trans-Dodec-2-enoyl-[acp]. (3R)-3-Hydroxydodecanoyl-[acyl-carrier protein] <=> trans-Dodec-2-enoyl-[acp] + H2O (R04965, EC 4.2.1.59). Catalysed by 3-hydroxyacyl-[acyl-carrier protein] dehydratase / trans-2-decenoyl-[acyl-carrier protein] isomerase: fabA; 3-hydroxyacyl-[acyl-carrier-protein] dehydratase: YPO1454, fabZ.
Step 20: trans-Dodec-2-enoyl-[acp] <=> Dodecanoyl-[acyl-carrier protein]. Dodecanoyl-[acyl-carrier protein] + NAD+ <=> trans-Dodec-2-enoyl-[acp] + NADH + H+ (R04724, EC 1.3.1.9). Catalysed by enoyl-[acyl-carrier protein] reductase / trans-2-enoyl-CoA reductase (NAD+): YPO4104.
Step 21: Dodecanoyl-[acyl-carrier protein] + Malonyl-[acyl-carrier protein] => 3-Oxotetradecanoyl-[acp]. Dodecanoyl-[acyl-carrier protein] + Malonyl-[acyl-carrier protein] <=> 3-Oxotetradecanoyl-[acp] + CO2 + Acyl-carrier protein (R04726, EC 2.3.1.179, 2.3.1.41). Catalysed by 3-oxoacyl-[acyl-carrier-protein] synthase I: YPO1455, fabB; 3-oxoacyl-[acyl-carrier-protein] synthase II: fabF.
Step 22: 3-Oxotetradecanoyl-[acp] <=> (3R)-3-Hydroxytetradecanoyl-[acyl-carrier protein]. (3R)-3-Hydroxytetradecanoyl-[acyl-carrier protein] + NADP+ <=> 3-Oxotetradecanoyl-[acp] + NADPH + H+ (R04566, EC 1.1.1.100). Catalysed by 3-oxoacyl-[acyl-carrier protein] reductase: YPO1456, fabG.
Step 23: (3R)-3-Hydroxytetradecanoyl-[acyl-carrier protein] <=> trans-Tetradec-2-enoyl-[acp]. (3R)-3-Hydroxytetradecanoyl-[acyl-carrier protein] <=> trans-Tetradec-2-enoyl-[acp] + H2O (R04568, EC 4.2.1.59). Catalysed by 3-hydroxyacyl-[acyl-carrier protein] dehydratase / trans-2-decenoyl-[acyl-carrier protein] isomerase: fabA; 3-hydroxyacyl-[acyl-carrier-protein] dehydratase: YPO1454, fabZ.
Step 24: trans-Tetradec-2-enoyl-[acp] <=> Tetradecanoyl-[acp]. Tetradecanoyl-[acp] + NAD+ <=> trans-Tetradec-2-enoyl-[acp] + NADH + H+ (R04966, EC 1.3.1.9). Catalysed by enoyl-[acyl-carrier protein] reductase / trans-2-enoyl-CoA reductase (NAD+): YPO4104.
Step 25: Tetradecanoyl-[acp] + Malonyl-[acyl-carrier protein] => 3-Oxohexadecanoyl-[acp]. Tetradecanoyl-[acp] + Malonyl-[acyl-carrier protein] <=> 3-Oxohexadecanoyl-[acp] + CO2 + Acyl-carrier protein (R04968, EC 2.3.1.179, 2.3.1.41). Catalysed by 3-oxoacyl-[acyl-carrier-protein] synthase I: YPO1455, fabB; 3-oxoacyl-[acyl-carrier-protein] synthase II: fabF.
Step 26: 3-Oxohexadecanoyl-[acp] <=> (3R)-3-Hydroxypalmitoyl-[acyl-carrier protein]. (3R)-3-Hydroxypalmitoyl-[acyl-carrier protein] + NADP+ <=> 3-Oxohexadecanoyl-[acp] + NADPH + H+ (R04543, EC 1.1.1.100). Catalysed by 3-oxoacyl-[acyl-carrier protein] reductase: YPO1456, fabG.
Step 27: (3R)-3-Hydroxypalmitoyl-[acyl-carrier protein] <=> trans-Hexadec-2-enoyl-[acp]. (3R)-3-Hydroxypalmitoyl-[acyl-carrier protein] <=> trans-Hexadec-2-enoyl-[acp] + H2O (R04544, EC 4.2.1.59). Catalysed by 3-hydroxyacyl-[acyl-carrier protein] dehydratase / trans-2-decenoyl-[acyl-carrier protein] isomerase: fabA; 3-hydroxyacyl-[acyl-carrier-protein] dehydratase: YPO1454, fabZ.
Step 28: trans-Hexadec-2-enoyl-[acp] <=> Hexadecanoyl-[acp]. Hexadecanoyl-[acp] + NAD+ <=> trans-Hexadec-2-enoyl-[acp] + NADH + H+ (R04969, EC 1.3.1.9). Catalysed by enoyl-[acyl-carrier protein] reductase / trans-2-enoyl-CoA reductase (NAD+): YPO4104.

[Reaction sequence 2 (genes listed for only part of it)]
Step 1: Acetyl-CoA <=> Malonyl-CoA. ATP + Acetyl-CoA + HCO3- <=> ADP + Orthophosphate + Malonyl-CoA (R00742, EC 6.4.1.2). Catalysed by acetyl-CoA carboxylase, biotin carboxylase subunit: accC (YPO3658); acetyl-CoA carboxylase carboxyl transferase subunit alpha: accA (YPO1060); acetyl-CoA carboxylase carboxyl transferase subunit beta: accD (YPO2768); acetyl-CoA carboxylase biotin carboxyl carrier protein: accB (YPO3659).
Step 2: Malonyl-CoA => Malonyl-[acyl-carrier protein]. Malonyl-CoA + Acyl-carrier protein <=> CoA + Malonyl-[acyl-carrier protein] (R01626, EC 2.3.1.39). Catalysed by [acyl-carrier-protein] S-malonyltransferase: YPO1463, fabD (YPO1598).
Step 3: From the substrate of step 1: Acetyl-CoA => Acetyl-[acyl-carrier protein]. Reaction R01624. No gene is listed for this step.
Step 4: Acetyl-[acyl-carrier protein] + Malonyl-[acyl-carrier protein] => Acetoacetyl-[acp]. Reaction R04355 (YPO1455, fabB, fabF), as in step 1 of reaction sequence 1.
  Alternative to steps 3-4: Acetyl-CoA + Malonyl-[acyl-carrier protein] => Acetoacetyl-[acp]. Acetyl-CoA + Malonyl-[acyl-carrier protein] <=> Acetoacetyl-[acp] + CoA + CO2 (R10707, EC 2.3.1.180). Catalysed by 3-oxoacyl-[acyl-carrier-protein] synthase III: fabH (YPO1597).

[Further reactions]
  Hexadecanoic acid => Palmitoyl-CoA. ATP + Hexadecanoic acid + CoA <=> AMP + Palmitoyl-CoA + Diphosphate (R01280, EC 6.2.1.3). Catalysed by long-chain-fatty-acid---CoA ligase: YPO0537, fadD (YPO2074).
  Acyl-[acyl-carrier protein] + Malonyl-[acyl-carrier protein] => 3-Oxoacyl-[acyl-carrier protein]. Acyl-[acyl-carrier protein] + Malonyl-[acyl-carrier protein] <=> 3-Oxoacyl-[acyl-carrier protein] + CO2 + Acyl-carrier protein (R02768, EC 2.3.1.179, 2.3.1.41). Catalysed by 3-oxoacyl-[acyl-carrier-protein] synthase I: YPO1455, fabB; 3-oxoacyl-[acyl-carrier-protein] synthase II: fabF.
  3-Oxoacyl-[acyl-carrier protein] <=> (3R)-3-Hydroxyacyl-[acyl-carrier protein]. (3R)-3-Hydroxyacyl-[acyl-carrier protein] + NADP+ <=> 3-Oxoacyl-[acyl-carrier protein] + NADPH + H+ (R02767, EC 1.1.1.100). Catalysed by 3-oxoacyl-[acyl-carrier protein] reductase: YPO1456, fabG.
  (3R)-3-Hydroxyacyl-[acyl-carrier protein] <=> trans-2,3-Dehydroacyl-[acyl-carrier protein]. (3R)-3-Hydroxyacyl-[acyl-carrier protein] <=> trans-2,3-Dehydroacyl-[acyl-carrier protein] + H2O (R10208, EC 4.2.1.59). Catalysed by 3-hydroxyacyl-[acyl-carrier protein] dehydratase / trans-2-decenoyl-[acyl-carrier protein] isomerase: fabA; 3-hydroxyacyl-[acyl-carrier-protein] dehydratase: YPO1454, fabZ.
  trans-2,3-Dehydroacyl-[acyl-carrier protein] <=> Acyl-[acyl-carrier protein]. Acyl-[acyl-carrier protein] + NAD+ <=> trans-2,3-Dehydroacyl-[acyl-carrier protein] + NADH + H+ (R01403, EC 1.3.1.9). Catalysed by enoyl-[acyl-carrier protein] reductase / trans-2-enoyl-CoA reductase (NAD+): YPO4104.
  Hexadecanoyl-[acp] + Malonyl-[acyl-carrier protein] => 3-Oxostearoyl-[acp]. Hexadecanoyl-[acp] + Malonyl-[acyl-carrier protein] <=> 3-Oxostearoyl-[acp] + Acyl-carrier protein + CO2 (R07762, EC 2.3.1.179, 2.3.1.41). Catalysed by 3-oxoacyl-[acyl-carrier-protein] synthase I: YPO1455, fabB; 3-oxoacyl-[acyl-carrier-protein] synthase II: fabF.
  3-Oxostearoyl-[acp] <=> (3R)-3-Hydroxyoctadecanoyl-[acyl-carrier protein]. 3-Oxostearoyl-[acp] + NADPH + H+ <=> (3R)-3-Hydroxyoctadecanoyl-[acyl-carrier protein] + NADP+ (R07763, EC 1.1.1.100). Catalysed by 3-oxoacyl-[acyl-carrier protein] reductase: YPO1456, fabG.
  (3R)-3-Hydroxyoctadecanoyl-[acyl-carrier protein] <=> (2E)-Octadecenoyl-[acp]. (3R)-3-Hydroxyoctadecanoyl-[acyl-carrier protein] <=> (2E)-Octadecenoyl-[acp] + H2O (R07764, EC 2.3.1.-, 4.2.1.-). Catalysed by 3-hydroxyacyl-[acyl-carrier-protein] dehydratase: YPO1454, fabZ.
  trans-Dec-2-enoyl-[acp] <=> cis-Dec-3-enoyl-[acp] (R07639, EC 5.3.3.14). Catalysed by 3-hydroxyacyl-[acyl-carrier protein] dehydratase / trans-2-decenoyl-[acyl-carrier protein] isomerase: fabA.
  Long-chain fatty acid => Long-chain acyl-CoA. ATP + Long-chain fatty acid + CoA <=> AMP + Diphosphate + Long-chain acyl-CoA (R00390, EC 6.2.1.3). Catalysed by long-chain-fatty-acid---CoA ligase: YPO0537, fadD.

[Compounds on the reference map, across all species]
Acetyl-CoA; Malonyl-CoA; Palmitoyl-CoA; Acyl-[acyl-carrier protein]; Acyl-carrier protein; Hexadecanoic acid; Malonate; Long-chain fatty acid; 3-Oxoacyl-[acyl-carrier protein]; trans-2,3-Dehydroacyl-[acyl-carrier protein]; (9Z)-Octadecenoic acid; Oleoyl-[acyl-carrier protein]; Malonyl-[acyl-carrier protein]; (3R)-3-Hydroxyacyl-[acyl-carrier protein]; Octadecanoic acid; Decanoic acid; Dodecanoic acid; Long-chain acyl-CoA; Acetyl-[acyl-carrier protein]; Octadecanoyl-[acyl-carrier protein]; cis-Dec-3-enoyl-[acp]; But-2-enoyl-[acyl-carrier protein]; (3R)-3-Hydroxybutanoyl-[acyl-carrier protein]; (3R)-3-Hydroxydecanoyl-[acyl-carrier protein]; (3R)-3-Hydroxyoctanoyl-[acyl-carrier protein]; (3R)-3-Hydroxypalmitoyl-[acyl-carrier protein]; (3R)-3-Hydroxytetradecanoyl-[acyl-carrier protein]; Dodecanoyl-[acyl-carrier protein]; Acetoacetyl-[acp]; Butyryl-[acp]; 3-Oxohexanoyl-[acp]; (3R)-3-Hydroxyhexanoyl-[acyl-carrier protein]; trans-Hex-2-enoyl-[acp]; Hexanoyl-[acp]; 3-Oxooctanoyl-[acp]; trans-Oct-2-enoyl-[acp]; Octanoyl-[acp]; 3-Oxodecanoyl-[acp]; trans-Dec-2-enoyl-[acp]; Decanoyl-[acp]; 3-Oxododecanoyl-[acp]; (3R)-3-Hydroxydodecanoyl-[acyl-carrier protein]; trans-Dodec-2-enoyl-[acp]; 3-Oxotetradecanoyl-[acp]; trans-Tetradec-2-enoyl-[acp]; Tetradecanoyl-[acp]; 3-Oxohexadecanoyl-[acp]; trans-Hexadec-2-enoyl-[acp]; Hexadecanoyl-[acp]; Octanoic acid; Tetradecanoic acid; (9Z)-Hexadecenoic acid; 3-Oxostearoyl-[acp]; (3R)-3-Hydroxyoctadecanoyl-[acyl-carrier protein]; (2E)-Octadecenoyl-[acp]; Hexadecenoyl-[acyl-carrier protein]; Long-chain acyl-[acyl-carrier protein]; n-7 Unsaturated acyl-[acyl-carrier protein]

The pathway described above: Fatty acid biosynthesis - Yersinia pestis CO92 (biovar Orientalis)
KEGG pathway ype00061
Class: Metabolism > Lipid metabolism

[Modules complete in this genome]
  beta-Oxidation, acyl-CoA synthesis (M00086)
  Fatty acid biosynthesis, initiation (M00082)
  Fatty acid biosynthesis, elongation (M00083)

[Related pathways]
  Citrate cycle (TCA cycle); Fatty acid degradation; beta-Alanine metabolism; Glycerolipid metabolism; Glycerophospholipid metabolism; Pyruvate metabolism; Lipoic acid metabolism
